RNA degradation - Shewanella rhizosphaerae
KEGG pathway srhs03018
Organism: Shewanella rhizosphaerae (Prokaryotes > Bacteria > other Gammaproteobacteria > Shewanella)
The steps and any description are KEGG's general ones. This genome's genes are matched to them by orthology.
Class: Genetic Information Processing > Folding, sorting and degradation

## Genes
* rppH (K0I63_05255): RNA pyrophosphohydrolase [K08311; EC 3.6.1.-]
* rne (K0I63_08160): ribonuclease E [K08300; EC 3.1.26.12]
* rhlB (K0I63_01735): ATP-dependent RNA helicase RhlB [K03732; EC 5.6.2.7]
* eno (K0I63_06115): phosphopyruvate hydratase [K01689; EC 4.2.1.11]
* pnp (K0I63_14595): polyribonucleotide nucleotidyltransferase [K00962; EC 2.7.7.8]
* K0I63_03105: DEAD/DEAH box helicase [K11927; EC 5.6.2.7]
* K0I63_04890: DEAD/DEAH box helicase [K11927; EC 5.6.2.7]
* K0I63_07450: DEAD/DEAH box helicase [K11927; EC 5.6.2.7]
* K0I63_09735: DEAD/DEAH box helicase [K11927; EC 5.6.2.7]
* K0I63_14355: DEAD/DEAH box helicase [K11927; EC 5.6.2.7]
* K0I63_14485: DEAD/DEAH box helicase [K11927; EC 5.6.2.7]
* rnr (K0I63_16980): ribonuclease R [K12573; EC 3.1.13.1]
* K0I63_02690: DEAD/DEAH box helicase [K05592; EC 5.6.2.7]
* recQ (K0I63_17975): DNA helicase RecQ [K03654; EC 5.6.2.4]
* rho (K0I63_01725): transcription termination factor Rho [K03628]
* dnaK (K0I63_14715): molecular chaperone DnaK [K04043]
* groL (K0I63_02405): chaperonin GroEL [K04077; EC 5.6.1.7]
* hfq (K0I63_02895): RNA chaperone Hfq [K03666]
* ppk1 (K0I63_15945): polyphosphate kinase 1 [K00937; EC 2.7.4.1]
* pcnB (K0I63_16220): polynucleotide adenylyltransferase PcnB [K00970; EC 2.7.7.19]
